A KEGG organism pathway
Organism: Frigoribacterium sp. NBH87 (Prokaryotes > Bacteria > Actinomycetota > Frigoribacterium)
The steps and any description are KEGG's general ones. This genome's genes are matched to them by orthology.

[Reactions]
* (S)-3-Hydroxyhexadecanoyl-CoA <=> 3-Oxopalmitoyl-CoA. (S)-3-Hydroxyhexadecanoyl-CoA + NAD+ <=> 3-Oxopalmitoyl-CoA + NADH + H+ (R04737, EC 1.1.1.35). Catalysed by 3-hydroxyacyl-CoA dehydrogenase: F1C15_08210.
* 3-Oxopalmitoyl-CoA <=> Tetradecanoyl-CoA + Acetyl-CoA. Tetradecanoyl-CoA + Acetyl-CoA <=> CoA + 3-Oxopalmitoyl-CoA (R03991, EC 2.3.1.16). Catalysed by acetyl-CoA acyltransferase: F1C15_01400.
* (S)-3-Hydroxytetradecanoyl-CoA <=> 3-Oxotetradecanoyl-CoA. (S)-3-Hydroxytetradecanoyl-CoA + NAD+ <=> 3-Oxotetradecanoyl-CoA + NADH (R04739, EC 1.1.1.35). Catalysed by 3-hydroxyacyl-CoA dehydrogenase: F1C15_08210.
* 3-Oxotetradecanoyl-CoA <=> Lauroyl-CoA + Acetyl-CoA. Lauroyl-CoA + Acetyl-CoA <=> CoA + 3-Oxotetradecanoyl-CoA (R03858, EC 2.3.1.16). Catalysed by acetyl-CoA acyltransferase: F1C15_01400.
* (S)-3-Hydroxydodecanoyl-CoA <=> 3-Oxododecanoyl-CoA. (S)-3-Hydroxydodecanoyl-CoA + NAD+ <=> 3-Oxododecanoyl-CoA + NADH + H+ (R04741, EC 1.1.1.35). Catalysed by 3-hydroxyacyl-CoA dehydrogenase: F1C15_08210.
* 3-Oxododecanoyl-CoA <=> Decanoyl-CoA + Acetyl-CoA. Decanoyl-CoA + Acetyl-CoA <=> CoA + 3-Oxododecanoyl-CoA (R04742, EC 2.3.1.16). Catalysed by acetyl-CoA acyltransferase: F1C15_01400.
* (S)-Hydroxydecanoyl-CoA <=> 3-Oxodecanoyl-CoA. (S)-Hydroxydecanoyl-CoA + NAD+ <=> 3-Oxodecanoyl-CoA + NADH + H+ (R04743, EC 1.1.1.35). Catalysed by 3-hydroxyacyl-CoA dehydrogenase: F1C15_08210.
* 3-Oxodecanoyl-CoA <=> Octanoyl-CoA + Acetyl-CoA. Octanoyl-CoA + Acetyl-CoA <=> CoA + 3-Oxodecanoyl-CoA (R03778, EC 2.3.1.16). Catalysed by acetyl-CoA acyltransferase: F1C15_01400.
* (S)-3-Hydroxyoctanoyl-CoA <=> 3-Oxooctanoyl-CoA. (S)-3-Hydroxyoctanoyl-CoA + NAD+ <=> 3-Oxooctanoyl-CoA + NADH + H+ (R04745, EC 1.1.1.35). Catalysed by 3-hydroxyacyl-CoA dehydrogenase: F1C15_08210.
* 3-Oxooctanoyl-CoA <=> Hexanoyl-CoA + Acetyl-CoA. Hexanoyl-CoA + Acetyl-CoA <=> CoA + 3-Oxooctanoyl-CoA (R04747, EC 2.3.1.16). Catalysed by acetyl-CoA acyltransferase: F1C15_01400.
* (S)-Hydroxyhexanoyl-CoA <=> 3-Oxohexanoyl-CoA. (S)-Hydroxyhexanoyl-CoA + NAD+ <=> 3-Oxohexanoyl-CoA + NADH + H+ (R04748, EC 1.1.1.35). Catalysed by 3-hydroxyacyl-CoA dehydrogenase: F1C15_08210.
* 3-Oxohexanoyl-CoA <=> Butanoyl-CoA + Acetyl-CoA. Acetyl-CoA + Butanoyl-CoA <=> CoA + 3-Oxohexanoyl-CoA (R01177, EC 2.3.1.16). Catalysed by acetyl-CoA acyltransferase: F1C15_01400.
* (S)-3-Hydroxybutanoyl-CoA <=> Acetoacetyl-CoA. (S)-3-Hydroxybutanoyl-CoA + NAD+ <=> Acetoacetyl-CoA + NADH + H+ (R01975, EC 1.1.1.35). Catalysed by 3-hydroxyacyl-CoA dehydrogenase: F1C15_08210.
* Acetoacetyl-CoA <=> Acetyl-CoA. 2 Acetyl-CoA <=> CoA + Acetoacetyl-CoA (R00238, EC 2.3.1.16). Catalysed by acetyl-CoA acyltransferase: F1C15_01400.
* Hexadecanoic acid <=> Palmitoyl-CoA. ATP + Hexadecanoic acid + CoA <=> AMP + Palmitoyl-CoA + Diphosphate (R01280, EC 6.2.1.3). Catalysed by long-chain-fatty-acid---CoA ligase: F1C15_02570, F1C15_04485, F1C15_04505, F1C15_05590.
* Glutaryl-CoA => Crotonoyl-CoA. Glutaryl-CoA + FAD <=> FADH2 + Crotonoyl-CoA + CO2 (R02487, EC 1.3.8.6). Catalysed by glutaryl-CoA dehydrogenase: F1C15_14225.
* Primary alcohol <=> Aldehyde. Primary alcohol + NAD+ <=> Aldehyde + NADH + H+ (R00623, EC 1.1.1.1). Catalysed by alcohol dehydrogenase, propanol-preferring: F1C15_02750.
* Oxidized rubredoxin => Reduced rubredoxin. 2 Reduced rubredoxin + NAD+ + H+ <=> 2 Oxidized rubredoxin + NADH (R02000, EC 1.18.1.3). Catalysed by 3-phenylpropionate/trans-cinnamate dioxygenase ferredoxin reductase component: F1C15_03735.

The pathway described above: Fatty acid degradation - Frigoribacterium sp. NBH87
KEGG pathway frn00071
Class: Metabolism > Lipid metabolism

[Modules complete in this genome]
* beta-Oxidation, acyl-CoA synthesis (M00086)
